UMP biosynthesis via de novo pathway in Thalassospira xianhensis MCCC 1A02616

Class: Pyrimidine metabolism. Proteins placed by automatic annotation (unreviewed entries).

Sub-pathway: (S)-dihydroorotate from bicarbonate
Step 1 of 3: carbamoyl-phosphate synthase (glutamine-hydrolyzing) (EC 6.3.5.5); glutaminase (EC 3.5.1.2). Genes: carA (TH5_03520, A0A367UHJ3)
  hydrogencarbonate + L-glutamine + 2 ATP + H2O = carbamoyl phosphate + L-glutamate + 2 ADP + phosphate + 2 H(+) [RHEA:18633]
  L-glutamine + H2O = L-glutamate + NH4(+) [RHEA:15889]
Step 1 of 3: carbamoyl-phosphate synthase (glutamine-hydrolyzing) (EC 6.3.5.5); carbamoyl-phosphate synthase (ammonia) (EC 6.3.4.16). Genes: carB (TH5_03515, A0A367UHH6)
  hydrogencarbonate + L-glutamine + 2 ATP + H2O = carbamoyl phosphate + L-glutamate + 2 ADP + phosphate + 2 H(+) [RHEA:18633]
  hydrogencarbonate + NH4(+) + 2 ATP = carbamoyl phosphate + 2 ADP + phosphate + 2 H(+) [RHEA:18029]
Step 2 of 3: aspartate carbamoyltransferase (EC 2.1.3.2). Genes: pyrB (TH5_08120, A0A367UHB4)
  carbamoyl phosphate + L-aspartate = N-carbamoyl-L-aspartate + phosphate + H(+) [RHEA:20013]
Step 3 of 3: dihydroorotase (EC 3.5.2.3). Genes: pyrC (TH5_18015, A0A367UA17), pyrC (TH5_08115, A0A367UEK8)
  (S)-dihydroorotate + H2O = N-carbamoyl-L-aspartate + H(+) [RHEA:24296]

Sub-pathway: orotate from (S)-dihydroorotate (quinone route)
Step 1 of 1: dihydroorotate dehydrogenase (quinone) (EC 1.3.5.2). Genes: pyrD (TH5_21965, A0A367U9V9)
  (S)-dihydroorotate + a quinone = orotate + a quinol [RHEA:30187]

Sub-pathway: UMP from orotate
Step 1 of 2: orotate phosphoribosyltransferase (EC 2.4.2.10). Genes: pyrE (TH5_20135, A0A367U7U4)
  orotidine 5'-phosphate + diphosphate = orotate + 5-phospho-alpha-D-ribose 1-diphosphate [RHEA:10380]
Step 2 of 2: orotidine-5'-phosphate decarboxylase (EC 4.1.1.23). Genes: pyrF (TH5_09865, A0A367UFY3)
  orotidine 5'-phosphate + H(+) = UMP + CO2 [RHEA:11596]
